Pathway: RNA polymerase - Dermacoccus nishinomiyaensis
KEGG pathway dni03020
Organism: Dermacoccus nishinomiyaensis (Prokaryotes > Bacteria > Actinomycetota > Dermacoccus)
Genes are placed on KEGG's reference pathway by orthology. The organism may not use every step.
Class: Genetic Information Processing > Transcription

Genes
HX89_03705: DNA-directed RNA polymerase subunit beta [K03043; EC 2.7.7.6]
HX89_03710: DNA-directed RNA polymerase subunit beta' [K03046; EC 2.7.7.6]
HX89_03915: DNA-directed RNA polymerase subunit alpha [K03040; EC 2.7.7.6]
HX89_08320: DNA-directed RNA polymerase subunit omega [K03060; EC 2.7.7.6]
